Organism: Glycine max
Source: PlantRegMap
Method: promoter scan with the factor's binding motif, no further support

Genes with the motif in their promoter (1453):
Glyma.04G073900 Glyma.16G208100 Glyma.08G242900 Glyma.18G235600 Glyma.18G260800 Glyma.13G212700 Glyma.06G137100 Glyma.04G007600 Glyma.16G078700 Glyma.20G148000 Glyma.19G002000 Glyma.04G048100 Glyma.07G127500 Glyma.02G228800 Glyma.10G030200 Glyma.15G119400 Glyma.19G123600 Glyma.10G131400 Glyma.11G015100 Glyma.09G187400 Glyma.02G017500 Glyma.10G241400 Glyma.10G243800 Glyma.01G011600 Glyma.13G043000
Glyma.13G369800 Glyma.13G044000 Glyma.06G057600 Glyma.16G213000 Glyma.17G089200 Glyma.01G198100 Glyma.15G143300 Glyma.02G274800 Glyma.09G111600 Glyma.02G198200 Glyma.09G028400 Glyma.07G236800 Glyma.18G233600 Glyma.09G027800 Glyma.14G135000 Glyma.11G180800 Glyma.16G183500 Glyma.20G076900 Glyma.07G074900 Glyma.03G151700 Glyma.11G080700 Glyma.08G281000 Glyma.05G016000 Glyma.16G213400 Glyma.10G244900
Glyma.13G344500 Glyma.10G288000 Glyma.06G291900 Glyma.08G296300 Glyma.10G005500 Glyma.05G065400 Glyma.04G246700 Glyma.04G077100 Glyma.04G119500 Glyma.20G074400 Glyma.02G212800 Glyma.01G147000 Glyma.05G176400 Glyma.08G138800 Glyma.09G021700 Glyma.20G107900 Glyma.18G139900 Glyma.05G013200 Glyma.05G225600 Glyma.04G196100 Glyma.16G164700 Glyma.01G161100 Glyma.08G154600 Glyma.13G318500 Glyma.14G113300
Glyma.18G085100 Glyma.11G074200 Glyma.03G087600 Glyma.01G196000 Glyma.07G127000 Glyma.09G187200 Glyma.04G157000 Glyma.10G013100 Glyma.11G132500 Glyma.10G162100 Glyma.18G266100 Glyma.05G008600 Glyma.07G193100 Glyma.03G171700 Glyma.16G056600 Glyma.01G060700 Glyma.14G042200 Glyma.18G144400 Glyma.01G239600 Glyma.12G058800 Glyma.02G271400 Glyma.13G059300 Glyma.06G299700 Glyma.06G267900 Glyma.08G090400
Glyma.08G254200 Glyma.06G190100 Glyma.12G036600 Glyma.11G082700 Glyma.20G175200 Glyma.10G064900 Glyma.08G160100 Glyma.02G181100 Glyma.10G151600 Glyma.13G012500 Glyma.15G064000 Glyma.13G061800 Glyma.08G116800 Glyma.09G239300 Glyma.06G247100 Glyma.05G123800 Glyma.06G108300 Glyma.11G067300 Glyma.19G100400 Glyma.10G017900 Glyma.02G164800 Glyma.19G068100 Glyma.17G079300 Glyma.01G221400 Glyma.10G107900
Glyma.09G116500 Glyma.04G045000 Glyma.03G140400 Glyma.19G022800 Glyma.13G325300 Glyma.11G020600 Glyma.15G234000 Glyma.02G281500 Glyma.12G223500 Glyma.03G051900 Glyma.U029200 Glyma.05G118200 Glyma.19G110300 Glyma.07G232500 Glyma.01G018500 Glyma.10G062300 Glyma.20G031500 Glyma.17G039100 Glyma.11G190500 Glyma.13G103200 Glyma.02G222300 Glyma.02G112100 Glyma.10G064500 Glyma.19G239400 Glyma.10G198300
Glyma.20G124600 Glyma.15G272500 Glyma.13G193900 Glyma.03G250000 Glyma.19G116500 Glyma.04G033400 Glyma.10G047800 Glyma.18G189600 Glyma.18G135600 Glyma.14G115700 Glyma.08G310600 Glyma.08G281500 Glyma.09G165100 Glyma.11G107700 Glyma.20G191900 Glyma.12G142300 Glyma.07G169500 Glyma.09G086300 Glyma.14G099500 Glyma.18G174500 Glyma.11G022300 Glyma.05G168800 Glyma.16G178200 Glyma.03G039100 Glyma.08G280900
Glyma.17G091600 Glyma.08G048300 Glyma.13G081400 Glyma.10G216700 Glyma.11G056200 Glyma.03G172500 Glyma.19G192900 Glyma.20G189200 Glyma.13G195500 Glyma.14G002400 Glyma.16G085900 Glyma.06G133000 Glyma.10G068500 Glyma.20G152900 Glyma.14G180200 Glyma.14G048400 Glyma.20G009100 Glyma.13G248900 Glyma.04G106100 Glyma.07G181900 Glyma.13G171600 Glyma.01G102500 Glyma.08G314500 Glyma.10G173800 Glyma.11G096400
Glyma.12G187800 Glyma.06G114000 Glyma.02G306200 Glyma.02G050000 Glyma.01G104700 Glyma.02G246000 Glyma.14G177600 Glyma.06G325300 Glyma.01G161000 Glyma.15G122900 Glyma.15G140300 Glyma.11G176700 Glyma.20G090600 Glyma.18G130600 Glyma.20G004200 Glyma.14G201500 Glyma.11G148300 Glyma.18G180300 Glyma.02G001300 Glyma.14G216100 Glyma.11G058300 Glyma.01G183000 Glyma.07G130200 Glyma.06G076800 Glyma.01G094500
Glyma.04G067500 Glyma.09G121900 Glyma.10G279200 Glyma.08G328200 Glyma.18G278700 Glyma.05G052100 Glyma.01G175800 Glyma.12G144000 Glyma.17G234200 Glyma.08G348200 Glyma.03G180000 Glyma.05G078500 Glyma.05G049800 Glyma.04G234800 Glyma.08G017200 Glyma.18G201300 Glyma.19G173900 Glyma.03G103500 Glyma.03G081000 Glyma.03G088700 Glyma.19G139100 Glyma.20G205600 Glyma.01G092800 Glyma.04G150300 Glyma.18G109900
Glyma.20G102600 Glyma.08G076700 Glyma.20G225400 Glyma.06G269000 Glyma.16G149300 Glyma.03G065700 Glyma.12G216900 Glyma.06G254900 Glyma.09G131900 Glyma.01G231100 Glyma.13G233900 Glyma.16G060700 Glyma.02G160400 Glyma.20G198800 Glyma.02G134700 Glyma.02G283200 Glyma.18G196600 Glyma.16G056300 Glyma.09G109100 Glyma.07G102200 Glyma.03G186800 Glyma.01G210400 Glyma.13G301800 Glyma.09G264800 Glyma.02G013900
Glyma.18G214400 Glyma.11G232400 Glyma.20G072100 Glyma.13G088800 Glyma.09G211500 Glyma.19G104600 Glyma.04G190900 Glyma.16G217300 Glyma.13G362600 Glyma.20G019600 Glyma.16G108200 Glyma.14G038100 Glyma.18G289000 Glyma.15G145700 Glyma.09G236500 Glyma.08G254500 Glyma.17G019300 Glyma.09G061100 Glyma.15G143200 Glyma.18G097100 Glyma.13G288700 Glyma.07G157200 Glyma.19G073200 Glyma.18G296200 Glyma.11G034200
Glyma.04G202200 Glyma.12G153700 Glyma.20G107500 Glyma.13G105200 Glyma.08G367500 Glyma.02G222500 Glyma.04G254600 Glyma.11G091600 Glyma.07G066300 Glyma.10G001400 Glyma.05G181200 Glyma.20G028600 Glyma.14G005700 Glyma.12G077500 Glyma.14G183200 Glyma.01G177300 Glyma.11G002900 Glyma.18G015700 Glyma.12G054000 Glyma.14G028600 Glyma.19G015700 Glyma.16G046700 Glyma.15G206200 Glyma.16G033300 Glyma.13G080700
Glyma.19G243100 Glyma.15G276800 Glyma.01G008400 Glyma.09G189500 Glyma.03G046600 Glyma.02G125500 Glyma.12G223900 Glyma.20G094400 Glyma.18G285800 Glyma.20G168400 Glyma.05G188900 Glyma.02G112700 Glyma.17G026400 Glyma.05G091400 Glyma.08G271800 Glyma.09G234900 Glyma.06G252900 Glyma.01G129400 Glyma.05G186100 Glyma.19G091400 Glyma.18G235900 Glyma.13G119700 Glyma.01G161600 Glyma.18G185500 Glyma.14G042800
Glyma.04G253500 Glyma.13G110100 Glyma.08G039300 Glyma.20G067600 Glyma.20G210300 Glyma.17G039200 Glyma.12G032600 Glyma.07G216200 Glyma.13G273700 Glyma.17G131800 Glyma.10G167500 Glyma.02G047400 Glyma.15G209000 Glyma.16G100100 Glyma.11G127700 Glyma.07G199300 Glyma.17G128300 Glyma.08G339800 Glyma.16G166100 Glyma.09G175500 Glyma.05G194400 Glyma.11G039800 Glyma.12G229700 Glyma.17G010100 Glyma.20G062900
Glyma.09G146000 Glyma.18G012100 Glyma.13G172500 Glyma.19G197100 Glyma.08G056700 Glyma.14G096900 Glyma.07G187500 Glyma.08G144200 Glyma.11G082900 Glyma.20G241600 Glyma.20G179500 Glyma.20G146400 Glyma.13G009600 Glyma.01G052100 Glyma.09G036500 Glyma.07G090500 Glyma.15G229000 Glyma.06G088700 Glyma.19G051500 Glyma.05G184600 Glyma.02G020600 Glyma.16G111500 Glyma.06G260000 Glyma.01G100700 Glyma.07G127600
Glyma.17G017300 Glyma.14G174800 Glyma.17G178100 Glyma.03G044500 Glyma.02G091100 Glyma.13G284700 Glyma.18G018900 Glyma.10G020400 Glyma.09G135900 Glyma.05G171100 Glyma.12G008500 Glyma.10G230800 Glyma.18G033700 Glyma.06G037700 Glyma.12G210900 Glyma.04G116200 Glyma.07G087400 Glyma.09G154700 Glyma.11G011500 Glyma.08G335700 Glyma.05G082300 Glyma.10G023400 Glyma.16G011300 Glyma.15G152900 Glyma.13G273500
Glyma.13G072600 Glyma.20G056900 Glyma.16G099400 Glyma.11G243000 Glyma.05G159000 Glyma.02G214500 Glyma.04G012300 Glyma.17G025200 Glyma.16G154800 Glyma.04G110000 Glyma.18G255400 Glyma.13G015000 Glyma.02G206300 Glyma.15G275200 Glyma.18G223200 Glyma.08G138400 Glyma.07G086700 Glyma.09G157700 Glyma.01G101600 Glyma.14G195900 Glyma.16G129300 Glyma.11G177500 Glyma.06G286800 Glyma.12G102800 Glyma.09G283200
Glyma.15G110700 Glyma.10G060400 Glyma.06G059600 Glyma.05G176800 Glyma.15G136300 Glyma.12G065900 Glyma.02G125700 Glyma.13G190600 Glyma.02G019000 Glyma.17G065100 Glyma.06G129200 Glyma.12G033100 Glyma.02G152600 Glyma.09G272300 Glyma.08G024100 Glyma.19G252200 Glyma.13G173300 Glyma.06G280900 Glyma.06G272500 Glyma.06G136900 Glyma.19G186700 Glyma.12G110600 Glyma.01G097700 Glyma.13G046400 Glyma.17G255000
Glyma.14G187000 Glyma.11G146300 Glyma.09G181700 Glyma.01G144300 Glyma.16G126900 Glyma.17G174400 Glyma.04G071700 Glyma.04G208700 Glyma.02G185800 Glyma.18G181000 Glyma.04G178000 Glyma.01G088400 Glyma.07G081900 Glyma.12G152500 Glyma.12G184400 Glyma.04G172000 Glyma.03G121900 Glyma.02G121300 Glyma.06G318600 Glyma.19G113300 Glyma.06G259400 Glyma.14G214400 Glyma.15G009000 Glyma.07G178100 Glyma.11G039500
Glyma.16G068200 Glyma.15G074600 Glyma.02G270900 Glyma.09G057200 Glyma.07G156100 Glyma.14G131500 Glyma.18G068300 Glyma.09G077300 Glyma.05G119000 Glyma.10G035300 Glyma.02G281600 Glyma.02G132700 Glyma.08G130600 Glyma.07G064100 Glyma.11G066000 Glyma.05G157500 Glyma.03G072300 Glyma.13G372000 Glyma.12G073600 Glyma.17G109400 Glyma.12G184900 Glyma.19G129600 Glyma.06G277300 Glyma.09G178400 Glyma.05G047500
Glyma.19G036900 Glyma.01G053800 Glyma.02G297100 Glyma.14G119600 Glyma.11G078700 Glyma.10G013300 Glyma.05G180500 Glyma.11G193800 Glyma.10G072200 Glyma.17G126300 Glyma.07G153500 Glyma.18G145100 Glyma.20G139000 Glyma.07G211800 Glyma.10G021600 Glyma.10G066400 Glyma.08G270600 Glyma.02G016100 Glyma.10G270200 Glyma.09G038400 Glyma.09G236300 Glyma.09G086400 Glyma.19G068200 Glyma.18G176100 Glyma.11G099200
Glyma.04G193400 Glyma.07G219300 Glyma.15G065100 Glyma.16G140900 Glyma.11G010400 Glyma.17G251700 Glyma.04G190600 Glyma.15G099000 Glyma.05G190700 Glyma.02G126100 Glyma.15G105900 Glyma.18G143600 Glyma.07G032000 Glyma.13G341600 Glyma.01G009500 Glyma.02G069000 Glyma.06G023500 Glyma.13G015500 Glyma.06G078100 Glyma.16G191800 Glyma.14G139700 Glyma.16G046300 Glyma.13G318000 Glyma.09G150300 Glyma.06G037800
Glyma.10G008100 Glyma.09G120900 Glyma.19G143400 Glyma.02G003300 Glyma.18G022900 Glyma.05G202400 Glyma.02G148400 Glyma.07G059800 Glyma.02G037800 Glyma.10G204600 Glyma.12G166800 Glyma.09G121600 Glyma.02G134000 Glyma.11G035800 Glyma.09G243100 Glyma.04G173100 Glyma.18G173700 Glyma.09G193200 Glyma.20G006700 Glyma.12G176300 Glyma.12G119300 Glyma.19G078800 Glyma.16G089300 Glyma.13G243200 Glyma.08G353500
Glyma.08G321300 Glyma.13G033800 Glyma.02G163700 Glyma.09G134500 Glyma.01G091400 Glyma.12G151000 Glyma.11G076500 Glyma.20G019100 Glyma.16G039300 Glyma.06G012100 Glyma.18G105400 Glyma.02G137000 Glyma.11G107100 Glyma.09G168900 Glyma.20G086800 Glyma.09G080800 Glyma.01G028900 Glyma.16G043000 Glyma.20G169200 Glyma.05G033300 Glyma.03G223900 Glyma.03G158100 Glyma.15G156000 Glyma.06G166600 Glyma.14G170200
Glyma.04G020200 Glyma.05G134100 Glyma.07G185500 Glyma.11G138900 Glyma.17G247400 Glyma.04G170900 Glyma.06G226300 Glyma.18G174100 Glyma.17G199800 Glyma.18G085200 Glyma.14G116700 Glyma.18G109300 Glyma.05G132100 Glyma.10G237600 Glyma.18G014100 Glyma.04G020100 Glyma.05G040300 Glyma.18G187300 Glyma.12G008600 Glyma.16G160400 Glyma.01G175100 Glyma.05G175300 Glyma.05G231900 Glyma.07G153400 Glyma.13G194100
Glyma.19G213000 Glyma.18G165100 Glyma.18G209600 Glyma.11G105100 Glyma.20G037300 Glyma.05G049700 Glyma.07G248000 Glyma.01G019000 Glyma.13G032000 Glyma.12G094600 Glyma.16G159000 Glyma.19G032600 Glyma.10G069800 Glyma.09G256800 Glyma.09G240400 Glyma.07G180100 Glyma.05G084700 Glyma.07G057800 Glyma.05G035800 Glyma.14G077800 Glyma.01G172100 Glyma.11G047700 Glyma.20G057700 Glyma.05G235300 Glyma.17G018400
Glyma.17G256500 Glyma.13G223000 Glyma.09G121100 Glyma.19G127100 Glyma.18G273300 Glyma.13G040700 Glyma.11G189300 Glyma.19G154500 Glyma.01G102600 Glyma.17G194400 Glyma.19G172200 Glyma.01G194200 Glyma.15G241000 Glyma.08G036000 Glyma.10G060900 Glyma.04G188300 Glyma.02G127500 Glyma.09G197400 Glyma.17G116800 Glyma.12G122400 Glyma.13G150400 Glyma.14G179600 Glyma.01G239400 Glyma.10G176400 Glyma.09G119300
Glyma.U026900 Glyma.19G198600 Glyma.03G215800 Glyma.12G035800 Glyma.13G188600 Glyma.10G177600 Glyma.19G184300 Glyma.06G023200 Glyma.06G285000 Glyma.20G219500 Glyma.01G110300 Glyma.08G207900 Glyma.10G020100 Glyma.08G070900 Glyma.05G058700 Glyma.19G244500 Glyma.05G120600 Glyma.08G054600 Glyma.05G072800 Glyma.05G157600 Glyma.05G101600 Glyma.05G142700 Glyma.07G138800 Glyma.17G142800 Glyma.18G137800
Glyma.06G294100 Glyma.14G211800 Glyma.19G139200 Glyma.13G289800 Glyma.11G150100 Glyma.18G057700 Glyma.16G207200 Glyma.11G110200 Glyma.11G135300 Glyma.03G151300 Glyma.14G069400 Glyma.16G109500 Glyma.10G187300 Glyma.04G205900 Glyma.16G205200 Glyma.13G003100 Glyma.09G066400 Glyma.18G263600 Glyma.04G200400 Glyma.09G166900 Glyma.09G180100 Glyma.13G023800 Glyma.04G078800 Glyma.19G247700 Glyma.11G020000
Glyma.02G229300 Glyma.06G175600 Glyma.18G244200 Glyma.02G230000 Glyma.13G023700 Glyma.18G137300 Glyma.11G212900 Glyma.10G130600 Glyma.09G107500 Glyma.15G029700 Glyma.04G167500 Glyma.12G219600 Glyma.18G128700 Glyma.03G020500 Glyma.08G333400 Glyma.02G100100 Glyma.12G154200 Glyma.15G034800 Glyma.05G022600 Glyma.16G123700 Glyma.12G160600 Glyma.04G000200 Glyma.08G234000 Glyma.02G017900 Glyma.16G221800
Glyma.08G147100 Glyma.06G080400 Glyma.16G131000 Glyma.10G154000 Glyma.18G126000 Glyma.13G164500 Glyma.13G329300 Glyma.18G150500 Glyma.09G057700 Glyma.04G204100 Glyma.04G255800 Glyma.08G244800 Glyma.07G103900 Glyma.18G092400 Glyma.08G189800 Glyma.17G003100 Glyma.05G006100 Glyma.06G140100 Glyma.18G065700 Glyma.12G101600 Glyma.03G023000 Glyma.09G203900 Glyma.07G088300 Glyma.09G028000 Glyma.13G220000
Glyma.20G044200 Glyma.18G118800 Glyma.12G122200 Glyma.06G077800 Glyma.10G090700 Glyma.18G032600 Glyma.05G004300 Glyma.18G173900 Glyma.02G178300 Glyma.06G093600 Glyma.10G161200 Glyma.04G122800 Glyma.15G204900 Glyma.20G068700 Glyma.18G055800 Glyma.05G042700 Glyma.08G029800 Glyma.03G146700 Glyma.17G119700 Glyma.19G050000 Glyma.18G262000 Glyma.13G227900 Glyma.03G255800 Glyma.20G180800 Glyma.07G196300
Glyma.10G256500 Glyma.13G001900 Glyma.11G151900 Glyma.05G083300 Glyma.13G228800 Glyma.06G095500 Glyma.20G057000 Glyma.18G253500 Glyma.17G197900 Glyma.17G068600 Glyma.03G181700 Glyma.20G093000 Glyma.12G240000 Glyma.11G170500 Glyma.13G191500 Glyma.U043500 Glyma.07G198800 Glyma.20G081400 Glyma.08G141400 Glyma.20G007900 Glyma.02G277200 Glyma.18G123300 Glyma.07G170100 Glyma.04G105100 Glyma.03G213900
Glyma.07G095900 Glyma.03G208200 Glyma.16G057200 Glyma.15G250600 Glyma.20G087500 Glyma.02G136000 Glyma.08G187200 Glyma.09G182200 Glyma.17G023000 Glyma.10G030100 Glyma.16G060800 Glyma.01G077300 Glyma.02G269000 Glyma.07G072000 Glyma.15G001700 Glyma.10G271800 Glyma.08G326700 Glyma.19G075800 Glyma.18G043700 Glyma.02G185600 Glyma.08G041300 Glyma.18G276800 Glyma.17G182600 Glyma.07G058200 Glyma.11G118000
Glyma.20G103600 Glyma.17G173300 Glyma.19G178600 Glyma.03G029300 Glyma.13G036800 Glyma.07G208300 Glyma.11G061300 Glyma.04G242500 Glyma.11G226000 Glyma.16G019900 Glyma.10G074100 Glyma.08G249000 Glyma.02G223700 Glyma.04G093000 Glyma.12G046000 Glyma.16G036600 Glyma.17G047700 Glyma.18G222600 Glyma.15G275000 Glyma.19G045200 Glyma.12G137300 Glyma.03G070600 Glyma.08G214500 Glyma.14G126500 Glyma.20G233800
Glyma.04G062800 Glyma.18G029000 Glyma.19G131000 Glyma.17G134400 Glyma.05G159900 Glyma.11G218000 Glyma.06G258400 Glyma.06G180600 Glyma.06G101500 Glyma.03G064200 Glyma.18G149100 Glyma.03G056500 Glyma.06G260100 Glyma.06G201400 Glyma.20G142100 Glyma.04G160400 Glyma.09G204400 Glyma.01G105800 Glyma.13G136300 Glyma.09G041500 Glyma.06G288000 Glyma.08G284100 Glyma.07G067300 Glyma.18G032400 Glyma.13G294900
Glyma.18G277300 Glyma.20G142900 Glyma.12G020600 Glyma.10G059000 Glyma.14G157000 Glyma.04G146700 Glyma.13G078800 Glyma.10G298500 Glyma.16G197300 Glyma.18G168500 Glyma.12G234700 Glyma.04G173200 Glyma.02G167800 Glyma.03G147900 Glyma.12G191000 Glyma.01G207200 Glyma.12G068900 Glyma.04G122600 Glyma.05G216700 Glyma.03G263200 Glyma.02G294500 Glyma.08G320800 Glyma.10G081300 Glyma.16G148100 Glyma.02G140500
Glyma.08G148900 Glyma.03G092700 Glyma.02G060900 Glyma.01G115300 Glyma.17G175100 Glyma.19G121600 Glyma.01G089300 Glyma.05G055100 Glyma.07G247200 Glyma.20G051000 Glyma.10G198500 Glyma.19G046600 Glyma.06G087300 Glyma.15G115200 Glyma.03G247300 Glyma.09G122200 Glyma.02G201600 Glyma.02G286400 Glyma.19G205400 Glyma.10G109200 Glyma.14G042000 Glyma.14G176400 Glyma.18G155000 Glyma.13G224100 Glyma.19G221000
Glyma.08G181500 Glyma.09G116700 Glyma.14G144700 Glyma.18G297500 Glyma.03G261900 Glyma.01G148400 Glyma.11G120900 Glyma.08G268200 Glyma.17G007600 Glyma.16G143600 Glyma.16G217000 Glyma.14G100400 Glyma.05G060500 Glyma.15G011800 Glyma.19G088400 Glyma.14G024900 Glyma.07G227900 Glyma.11G119800 Glyma.14G189300 Glyma.03G183500 Glyma.10G205900 Glyma.19G118600 Glyma.04G126300 Glyma.11G112100 Glyma.04G196900
Glyma.18G299400 Glyma.09G164600 Glyma.03G221200 Glyma.17G012200 Glyma.10G059200 Glyma.13G015700 Glyma.13G028700 Glyma.09G028700 Glyma.11G245500 Glyma.08G256300 Glyma.02G231000 Glyma.18G229300 Glyma.07G033400 Glyma.09G040600 Glyma.10G251400 Glyma.19G051300 Glyma.20G104800 Glyma.08G279000 Glyma.01G006700 Glyma.11G227100 Glyma.13G013000 Glyma.08G125900 Glyma.18G101500 Glyma.04G058900 Glyma.03G021100
Glyma.09G264300 Glyma.02G217600 Glyma.13G339700 Glyma.01G187700 Glyma.14G207000 Glyma.03G018200 Glyma.18G220600 Glyma.02G287900 Glyma.05G205500 Glyma.14G001000 Glyma.12G234800 Glyma.06G250000 Glyma.12G237100 Glyma.15G206300 Glyma.19G004200 Glyma.01G219200 Glyma.03G154700 Glyma.20G026200 Glyma.20G039900 Glyma.15G181300 Glyma.02G145200 Glyma.08G092700 Glyma.18G221300 Glyma.09G075200 Glyma.06G316500
Glyma.01G109100 Glyma.10G246100 Glyma.05G099500 Glyma.20G084100 Glyma.03G191500 Glyma.13G080600 Glyma.03G134700 Glyma.17G206300 Glyma.02G104100 Glyma.09G197100 Glyma.17G112300 Glyma.18G145900 Glyma.02G055200 Glyma.16G095500 Glyma.12G078800 Glyma.06G147200 Glyma.15G030500 Glyma.07G082400 Glyma.01G128400 Glyma.15G029000 Glyma.17G212300 Glyma.19G205300 Glyma.20G136300 Glyma.14G106300 Glyma.11G225300
Glyma.03G242400 Glyma.06G324800 Glyma.01G229700 Glyma.18G020500 Glyma.03G102100 Glyma.02G166200 Glyma.14G048300 Glyma.18G014800 Glyma.04G206400 Glyma.10G043700 Glyma.20G033100 Glyma.14G127900 Glyma.11G122700 Glyma.14G101200 Glyma.09G094200 Glyma.16G010600 Glyma.08G018100 Glyma.02G036300 Glyma.05G066300 Glyma.10G145200 Glyma.06G128600 Glyma.08G328400 Glyma.08G282800 Glyma.16G184700 Glyma.09G004200
Glyma.09G098900 Glyma.10G241100 Glyma.08G011000 Glyma.01G233500 Glyma.01G007100 Glyma.19G162000 Glyma.17G148400 Glyma.18G188000 Glyma.12G149900 Glyma.11G120300 Glyma.13G304000 Glyma.15G043600 Glyma.06G188500 Glyma.18G168000 Glyma.12G072800 Glyma.13G337200 Glyma.02G151200 Glyma.11G223600 Glyma.19G198700 Glyma.09G035600 Glyma.02G115600 Glyma.19G215800 Glyma.10G232800 Glyma.14G054700 Glyma.13G174700
Glyma.15G243300 Glyma.13G012800 Glyma.10G150900 Glyma.10G237200 Glyma.13G331000 Glyma.06G011800 Glyma.06G109400 Glyma.17G116600 Glyma.09G168800 Glyma.09G221900 Glyma.12G056900 Glyma.14G125700 Glyma.17G064100 Glyma.04G086300 Glyma.08G209100 Glyma.15G015400 Glyma.13G173600 Glyma.07G115900 Glyma.11G221500 Glyma.17G171300 Glyma.01G177100 Glyma.04G189800 Glyma.05G144900 Glyma.04G147300 Glyma.14G053300
Glyma.01G233700 Glyma.03G018300 Glyma.06G082600 Glyma.10G040800 Glyma.12G212000 Glyma.10G060300 Glyma.09G127100 Glyma.08G132100 Glyma.16G118700 Glyma.18G292200 Glyma.06G101200 Glyma.20G216500 Glyma.07G235800 Glyma.08G175100 Glyma.06G195300 Glyma.19G014300 Glyma.05G102500 Glyma.05G227700 Glyma.19G216400 Glyma.11G149500 Glyma.03G185800 Glyma.20G064200 Glyma.10G220000 Glyma.16G012000 Glyma.09G182000
Glyma.U003900 Glyma.07G228500 Glyma.08G110500 Glyma.13G125200 Glyma.10G115600 Glyma.08G204400 Glyma.03G027500 Glyma.16G201300 Glyma.09G061900 Glyma.10G045400 Glyma.09G054400 Glyma.01G063700 Glyma.09G130800 Glyma.16G010900 Glyma.03G041700 Glyma.10G042100 Glyma.07G005300 Glyma.10G026000 Glyma.12G158800 Glyma.08G156500 Glyma.17G088500 Glyma.13G216900 Glyma.16G182700 Glyma.05G248000 Glyma.01G244500
Glyma.04G153700 Glyma.03G084300 Glyma.13G125800 Glyma.10G003200 Glyma.13G147200 Glyma.14G109300 Glyma.06G232900 Glyma.14G128300 Glyma.13G087600 Glyma.16G193700 Glyma.04G005600 Glyma.03G173000 Glyma.03G078100 Glyma.12G039700 Glyma.17G106100 Glyma.09G257300 Glyma.08G151500 Glyma.08G052400 Glyma.06G274200 Glyma.13G153600 Glyma.18G056400 Glyma.13G123900 Glyma.U022200 Glyma.06G274800 Glyma.15G029500
Glyma.03G155700 Glyma.03G146200 Glyma.04G254500 Glyma.03G010800 Glyma.02G282600 Glyma.06G164600 Glyma.15G097500 Glyma.05G211100 Glyma.18G028700 Glyma.11G228300 Glyma.09G138500 Glyma.16G019300 Glyma.08G210700 Glyma.13G171700 Glyma.18G179400 Glyma.20G052200 Glyma.19G078700 Glyma.08G041800 Glyma.11G059300 Glyma.04G091600 Glyma.20G179400 Glyma.01G231000 Glyma.10G292200 Glyma.13G338400 Glyma.18G262400
Glyma.12G120700 Glyma.20G153400 Glyma.18G078300 Glyma.08G281100 Glyma.02G172100 Glyma.08G277500 Glyma.15G037700 Glyma.15G234300 Glyma.16G145800 Glyma.07G170500 Glyma.17G249400 Glyma.12G211500 Glyma.15G030600 Glyma.12G186500 Glyma.01G173700 Glyma.03G044600 Glyma.03G000900 Glyma.04G075600 Glyma.16G107300 Glyma.16G166300 Glyma.16G083900 Glyma.09G190200 Glyma.10G277900 Glyma.13G120000 Glyma.06G022900
Glyma.15G208500 Glyma.16G082600 Glyma.18G273100 Glyma.03G111000 Glyma.01G088600 Glyma.12G026300 Glyma.11G196600 Glyma.06G170200 Glyma.11G080000 Glyma.13G291100 Glyma.06G199000 Glyma.01G013000 Glyma.09G209500 Glyma.20G040100 Glyma.20G237300 Glyma.03G129300 Glyma.14G189200 Glyma.20G241500 Glyma.14G217500 Glyma.15G070400 Glyma.20G062700 Glyma.04G137000 Glyma.20G110400 Glyma.13G243800 Glyma.07G033100
Glyma.20G147700 Glyma.15G264200 Glyma.02G282000 Glyma.20G130700 Glyma.16G106000 Glyma.02G091200 Glyma.05G018000 Glyma.10G158500 Glyma.09G175300 Glyma.20G196900 Glyma.08G275900 Glyma.16G216400 Glyma.16G199700 Glyma.17G003700 Glyma.16G111400 Glyma.11G178600 Glyma.10G059700 Glyma.08G208600 Glyma.19G236600 Glyma.02G303100 Glyma.19G161700 Glyma.13G246600 Glyma.08G077800 Glyma.19G026500 Glyma.13G151500
Glyma.13G075800 Glyma.13G093600 Glyma.03G111400 Glyma.03G120300 Glyma.17G135900 Glyma.13G049000 Glyma.19G002400 Glyma.16G032800 Glyma.05G037400 Glyma.04G167600 Glyma.09G121800 Glyma.13G168900 Glyma.16G198700 Glyma.17G167500 Glyma.12G050800 Glyma.18G077400 Glyma.06G191100 Glyma.13G084900 Glyma.02G054900 Glyma.16G212100 Glyma.04G050600 Glyma.U001700 Glyma.17G159200 Glyma.12G202500 Glyma.09G155800
Glyma.19G076700 Glyma.13G177600 Glyma.09G269600 Glyma.17G226900 Glyma.08G312800 Glyma.17G137100 Glyma.13G255800 Glyma.20G150800 Glyma.13G344800 Glyma.12G110100 Glyma.13G254200 Glyma.13G310500 Glyma.20G038600 Glyma.09G224700 Glyma.06G226200 Glyma.02G287400 Glyma.19G207500 Glyma.15G055000 Glyma.05G215700 Glyma.17G247500 Glyma.08G251900 Glyma.16G121500 Glyma.05G008300 Glyma.05G152100 Glyma.11G129900
Glyma.16G136500 Glyma.01G152400 Glyma.08G144700 Glyma.09G150800 Glyma.01G011500 Glyma.02G092900 Glyma.07G097600 Glyma.08G144400 Glyma.02G229100 Glyma.20G184200 Glyma.11G042400 Glyma.06G285100 Glyma.12G049700 Glyma.18G084200 Glyma.U037200 Glyma.16G129100 Glyma.18G174000 Glyma.04G181500 Glyma.08G189700 Glyma.20G133400 Glyma.11G023900 Glyma.18G249000 Glyma.16G031700 Glyma.14G168600 Glyma.17G148100
Glyma.17G244200 Glyma.20G111800 Glyma.07G270200 Glyma.10G262700 Glyma.10G296400 Glyma.08G110700 Glyma.09G280300 Glyma.12G141700 Glyma.09G269500 Glyma.13G288800 Glyma.02G130400 Glyma.14G058900 Glyma.10G132800 Glyma.10G271500 Glyma.02G138900 Glyma.04G205800 Glyma.15G084700 Glyma.15G037600 Glyma.19G135100 Glyma.04G248300 Glyma.10G209800 Glyma.12G048600 Glyma.13G352400 Glyma.03G154600 Glyma.03G037400
Glyma.10G224300 Glyma.02G101500 Glyma.07G182100 Glyma.17G056000 Glyma.03G124600 Glyma.15G085200 Glyma.02G021500 Glyma.18G043300 Glyma.07G125900 Glyma.08G301800 Glyma.14G084200 Glyma.11G126900 Glyma.01G092000 Glyma.09G275900 Glyma.05G207600 Glyma.03G051200 Glyma.16G075100 Glyma.10G065000 Glyma.10G078900 Glyma.06G137200 Glyma.15G133900 Glyma.08G356600 Glyma.13G263400 Glyma.09G230800 Glyma.11G187700
Glyma.08G244900 Glyma.11G027000 Glyma.09G104600

Regulon: Glyma.11G107100 targets
